Gut microbiome atlas model msp_0495: Porphyrin and chlorophyll metabolism
Organism: unclassified Prevotellaceae (metagenomic species pangenome msp_0495)
24 reactions.
The model file names no subsystems; reactions are grouped by the subsystem or pathway that their identifiers have in BiGG, VMH, KEGG or MetaCyc, so a group may be only a fragment of its pathway.

reaction | equation | compartment | EC | gene rule | PMID
5-Aminolevulinate hydro-lyase(adding 5-aminolevulinate and | 2 5-Aminolevulinate → 2 H2O + H+ + Porphobilinogen | cytosol | 4.2.1.24 | - | -
Porphobilinogen ammonia-lyase (polymerizing) | H2O + 4 Porphobilinogen → 4 NH3 + Hydroxymethylbilane | cytosol | 2.5.1.61, 4.3.1.8 | - | -
Hydroxymethylbilane hydro-lyase(cyclizing) | Hydroxymethylbilane ⇌ H2O + UroporphyrinogenIII | cytosol | 4.2.1.75 | - | -
Protoporphyrin ferro-lyase | Protoporphyrin + Fe2+ → Heme + 2 H+ | cytosol | 4.99.1.1 | - | -
(S)-4-Amino-5-oxopentanoate 4,5-aminomutase | 5-Aminolevulinate ⇌ L-Glutamate1-semialdehyde | cytosol | 5.4.3.8 | - | -
L-glutamate-semialdehyde: NADP+ | NADPH + H+ + L-Glutamyl-tRNA-Glu ⇌ NADP + L-Glutamate1-semialdehyde + tRNA-Glu | cytosol | 1.2.1.70 | - | -
L-Glutamate:tRNA(Glu) ligase (AMP-forming) | ATP + L-Glutamate + H+ + tRNA-Glu → PPi + AMP + L-Glutamyl-tRNA-Glu | cytosol | 6.1.1.17, 6.1.1.24 | - | -
Nicotinate-nucleotide:dimethylbenzimidazole | Nicotinate ribonucleotide + Dimethylbenzimidazole ⇌ H+ + Niacin + alpha-Ribazole 5'-phosphate | cytosol | 2.4.2.21 | - | -
alpha-ribazole 5-phosphate phosphatase | H2O + alpha-Ribazole 5'-phosphate → Phosphate + H+ + alpha-Ribazole | cytosol | 3.1.3.73 | - | -
Adenosylcobalamin 5'-phosphate synthase | alpha-Ribazole + Adenosylcobinamide-GDP ⇌ GMP + Calomide | cytosol | 2.7.8.26 | - | -
cob(I)alamin adenosyltransferase | ATP + Cbl ⇌ Calomide + Triphosphate | cytosol | 2.5.1.17 | - | -
ATP:cob(I)yrinic acid-a,c-diamide Cobeta-adenosyltransferase | Triphosphate + Adenosyl cobyrinate diamide → ATP + Cob(I)yrinate diamide | cytosol | 2.5.1.17 | - | -
ATP:cobinamide Cobeta-adenosyltransferase | Triphosphate + Adenosyl cobinamide → ATP + Cobinamide | cytosol | 2.5.1.17 | - | -
adenosylcobyric acid synthase (glutamine-hydrolysing) | 4 H2O + 4 ATP + 4 L-Glutamine + Adenosyl cobyrinate diamide ⇌ 4 ADP + 4 Phosphate + 4 L-Glutamate + 4 H+ + Adenosylcobyric acid | cytosol | 6.3.5.10 | - | -
rxn06887 | 2 H2O + 2 ATP + 2 L-Glutamine + Hydrogenobyrinate ⇌ 2 ADP + 2 Phosphate + 2 L-Glutamate + 2 H+ + Hydrogenobyrinate diamide | cytosol | 6.3.5.9 | - | -
rxn06979 | 2 H2O + 2 ATP + 2 L-Glutamine + Cobyrinate ⇌ 2 ADP + 2 Phosphate + 2 L-Glutamate + 2 H+ + Cob(II)yrinate diamide | cytosol | 6.3.1.- | - | -
adenosylcobyric acid:(R)-1-aminopropan-2-yl phosphate ligase | ATP + (R)-1-Aminopropan-2-yl phosphate + Adenosylcobyric acid ⇌ ADP + Phosphate + 2 H+ + Adenosyl cobinamide phosphate | cytosol | 6.3.1.10 | - | -
Adenosyl cobinamide kinase | ADP + H+ + Adenosyl cobinamide phosphate → ATP + Adenosyl cobinamide | cytosol | 2.7.1.156 | - | -
adenosylcobyric acid:(R)-1-aminopropan-2-ol ligase (ADP-forming) | ADP + Phosphate + H+ + Adenosyl cobinamide → ATP + 1-Aminopropan-2-ol + Adenosylcobyric acid | cytosol | 6.3.1.10 | - | -
Adenosyl cobinamide phosphate guanyltransferase | GTP + H+ + Adenosyl cobinamide phosphate ⇌ PPi + Adenosylcobinamide-GDP | cytosol | 2.7.7.62 | - | -
rxn04413 | GDP + H+ + Adenosyl cobinamide phosphate → GTP + Adenosyl cobinamide | cytosol | 2.7.1.156 | - | -
sirohydrochlorin cobalt-lyase | Cobalt-precorrin 2 → 2 H+ + Co2+ + Sirohydrochlorin | cytosol | 4.99.1.3 | - | -
L-threonine-O-3-phosphate carboxy-lyase | H+ + L-Threonine phosphate → CO2 + (R)-1-Aminopropan-2-yl phosphate | cytosol | 4.1.1.81 | - | -
coproporphyrinogen-III:S-adenosyl-L-methionine | 2 S-Adenosyl-L-methionine + CoproporphyrinogenIII ⇌ 2 CO2 + 2 L-Methionine + ProtoporphyrinogenIX + 2 5'-Deoxyadenosine | cytosol | 1.3.99.22 | - | -